Organism: Oryza meridionalis
Source: OmeridionalisCyc enzyme list, placed on PMN pathways by enzyme name (computationally predicted pathway/genome database)

Steps:
1. fumarate + H2O <=> (S)-malate (EC 4.2.1.2)
   enzyme: fumarase C, encoded by OMERI03G14870
   follows step 13
2. a 2,3,4-saturated fatty acid + coenzyme A + ATP => a 2,3,4-saturated fatty acyl CoA + diphosphate + AMP (EC 6.2.1)
   no enzyme is linked to this step in the database
3. a 2,3,4-saturated fatty acyl CoA + dioxygen => a (2E)-2-enoyl-CoA + hydrogen peroxide (EC 1.3.3.6)
   enzyme: acyl-CoA oxidase, encoded by OMERI06G00160, OMERI06G05250, OMERI06G15200, OMERI06G15540, OMERI01G03810, OMERI05G04390
4. a (2E)-2-enoyl-CoA + H2O <=> a 2,3,4-saturated (3S)-3-hydroxyacyl-CoA (EC 4.2.1.17)
   enzyme: enoyl-CoA hydratase, encoded by OMERI03G04430, OMERI02G12900, OMERI06G13620, OMERI01G13270, OMERI07G02210, OMERI02G25710, OMERI05G03780, OMERI05G11950
5. a 2,3,4-saturated (3S)-3-hydroxyacyl-CoA + NAD+ <=> a 2,3,4-saturated 3-oxoacyl-CoA + NADH + H+ (EC 1.1.1.35)
   enzyme: 3-hydroxyacyl-CoA dehydrogenase, encoded by OMERI03G04430, OMERI02G12900, OMERI06G13620, OMERI06G14070, OMERI01G13270, OMERI07G02210, OMERI01G30680, OMERI02G32110, OMERI05G03780, OMERI05G11950
6. a 2,3,4-saturated 3-oxoacyl-CoA + coenzyme A => a 2,3,4-saturated fatty acyl CoA + acetyl-CoA (EC 2.3.1.16)
   enzyme: Acetyl-CoA C-acyltransferase, encoded by OMERI01G33340, OMERI10G09230
7. acetyl-CoA + H2O + oxaloacetate => citrate + coenzyme A + H+ (EC 2.3.3.3, 2.3.3.16, 2.3.3.1)
   enzyme: citrate synthase, encoded by OMERI02G08220, OMERI02G11020, OMERI08G03800
   follows step 12
8. citrate <=> cis-aconitate + H2O (EC 4.2.1.3)
   enzyme: aconitase, encoded by OMERI03G02880, OMERI06G14210, OMERI06G14940, OMERI10G01180
9. cis-aconitate + H2O <=> D-threo-isocitrate (EC 4.2.1.3)
   enzyme: aconitase, encoded by OMERI03G02880, OMERI06G14210, OMERI06G14940, OMERI10G01180
10. D-threo-isocitrate => glyoxylate + succinate (EC 4.1.3.1)
   enzyme: isocitrate lyase, encoded by OMERI07G13670
11. acetyl-CoA + H2O + glyoxylate => H+ + (S)-malate + coenzyme A (EC 2.3.3.9)
   enzyme: malate synthase A, encoded by OMERI04G14050
12. (S)-malate + NAD+ <=> oxaloacetate + NADH + H+ (EC 1.1.1.37)
   enzyme: malate dehydrogenase, encoded by OMERI06G09160, OMERI12G14990, OMERI01G22480, OMERI01G05990, OMERI07G19520, OMERI01G27170, OMERI08G08970, OMERI02G26260, OMERI08G13050, OMERI03G33020, OMERI08G18570, OMERI01G33060, OMERI04G17340, OMERI10G10110, OMERI10G11610, OMERI05G05330
13. an electron-transfer quinone + succinate [in] <=> an electron-transfer quinol + fumarate [in] (EC 1.3.5.1; location: inner membrane (sensu Gram-negative Bacteria))
   enzyme: succinate dehydrogenase, encoded by OMERI07G01250, OMERI07G13310, OMERI08G01560, OMERI09G06270
   follows step 10
14. oxaloacetate + ATP <=> CO2 + phosphoenolpyruvate + ADP (EC 4.1.1.49)
   enzyme: phosphoenolpyruvate carboxykinase (ATP), encoded by OMERI03G10310, OMERI02G34560
   follows step 12

Genes (51): OMERI03G14870, OMERI06G00160, OMERI06G05250, OMERI06G15200, OMERI06G15540, OMERI01G03810, OMERI05G04390, OMERI03G04430, OMERI02G12900, OMERI06G13620, OMERI01G13270, OMERI07G02210, OMERI02G25710, OMERI05G03780, OMERI05G11950, OMERI06G14070, OMERI01G30680, OMERI02G32110, OMERI01G33340, OMERI10G09230, OMERI02G08220, OMERI02G11020, OMERI08G03800, OMERI03G02880, OMERI06G14210, OMERI06G14940, OMERI10G01180, OMERI07G13670, OMERI04G14050, OMERI06G09160, OMERI12G14990, OMERI01G22480, OMERI01G05990, OMERI07G19520, OMERI01G27170, OMERI08G08970, OMERI02G26260, OMERI08G13050, OMERI03G33020, OMERI08G18570, OMERI01G33060, OMERI04G17340, OMERI10G10110, OMERI10G11610, OMERI05G05330, OMERI07G01250, OMERI07G13310, OMERI08G01560, OMERI09G06270, OMERI03G10310, OMERI02G34560

Pathway name: superpathway of glyoxylate cycle and fatty acid degradation

Identifier: PWY-561
Pathway class: Generation of Precursor Metabolites and Energy
Sub-pathways: glyoxylate cycle; fatty acid β-oxidation II (peroxisome)
Linked pathways: phosphoenolpyruvate -> gluconeogenesis I
Evidence in the reference record: computational

Summary (from the reference record of this pathway):
General Information: This superpathway links the conversion of fatty acids to carbohydrates. The conversion via glyoxylate cycle has been studied primarily in oil seed plants such as castor bean, peanut, sunflower, oilseed rape and the model plant Arabidopsis thaliana where lipids rather than carbohydrates are the major seed storage reserve. In this process fatty acids are converted to soluble carbohydrates, normally sucrose, which is subsequently translocated from lipid storage cells such as seed endosperm to growing seedlings. In some oilseed plants, such as Arabidopsis, which store lipids mainly in cotyledons of embryo instead of in endosperms, the conversion of lipids to sucrose for translocation is less significant. Some evidence suggests that stored lipids are involved in respiration by filling in the TCA cycle with intermediate products of the glyoxylate cycle [PMID 11173291]. At the onset of seed germination, lipids are broken down to fatty acids in the lipid bodies. The derived fatty acids then enter the glyoxysomes, which are specialized form of peroxisomes only present temporarily during seed germination. Within the glyoxysomes, fatty acids are broken down to Acetyl-CoA through fatty acid β-oxidation II (core pathway). Acetyl-CoA then enters the glyoxylate cycle. The net result of the glyoxylate cycle is the conversion of two molecules of acetyl-CoA to one succinate molecule. Succinate is believed to diffuse out of the glyoxysome and is converted to malate in the mitochondrion by sharing some same reactions of the TCA cycle. In the cytosol, malate is further converted to oxaloacetate and enters the gluconeogenesis pathway to produce glucose and ultimately sucrose.
